Organism: Nostoc edaphicum CCNP1411. Proteins placed by automatic annotation (unreviewed entries).

Member: phosphatidylglycerol--prolipoprotein diacylglyceryl transferase (EC 2.5.1.145). Genes: lgt (HUN01_14455, A0A7D7QMJ4)
  L-cysteinyl-[prolipoprotein] + a 1,2-diacyl-sn-glycero-3-phospho-(1'-sn-glycerol) = an S-1,2-diacyl-sn-glyceryl-L-cysteinyl-[prolipoprotein] + sn-glycerol 1-phosphate + H(+) [RHEA:56712]

Pathway: lipoprotein biosynthesis (diacylglyceryl transfer) (protein modification) in Nostoc edaphicum CCNP1411.
